Pathway: Toluene degradation - Bordetella sp. H567
KEGG pathway boh00623
Organism: Bordetella sp. H567 (Prokaryotes > Bacteria > Betaproteobacteria > Bordetella)
Genes are placed on KEGG's reference pathway by orthology. The organism may not use every step.
Class: Metabolism > Xenobiotics biodegradation and metabolism

## Reactions
4-Methylcatechol => 3-Methyl-cis,cis-hexadienedioate. 4-Methylcatechol + Oxygen <=> 3-Methyl-cis,cis-hexadienedioate (R05299, EC 1.13.11.1). Catalysed by catechol 1,2-dioxygenase: AKI39_12715.
3-Methyl-cis,cis-hexadienedioate => 4-Methylmuconolactone. 4-Methylmuconolactone <=> 3-Methyl-cis,cis-hexadienedioate (R05300, EC 5.5.1.1). Catalysed by muconate cycloisomerase: AKI39_12725.
3-Methyl-cis,cis-hexadienedioate <=> 3-Methylmuconolactone (R09229, EC 5.5.1.1). Catalysed by muconate cycloisomerase: AKI39_12725.
3-Chloro-2-methyldienelactone => 3-Chloro-2-methylmaleylacetate. 3-Chloro-2-methyldienelactone + H2O <=> 3-Chloro-2-methylmaleylacetate (R09220, EC 3.1.1.45). Catalysed by carboxymethylenebutenolidase: AKI39_03885, AKI39_16635.
2-Chloro-5-methyl-cis-dienelactone => 2-Chloro-5-methylmaleylacetate. 2-Chloro-5-methyl-cis-dienelactone + H2O <=> 2-Chloro-5-methylmaleylacetate (R09222, EC 3.1.1.45). Catalysed by carboxymethylenebutenolidase: AKI39_03885, AKI39_16635.
2-Chloro-5-methylmaleylacetate => 5-Methylmaleylacetate. 2-Chloro-5-methylmaleylacetate + NADH + H+ <=> 5-Methylmaleylacetate + NAD+ + Hydrochloric acid (R09223, EC 1.3.1.32). Catalysed by maleylacetate reductase: AKI39_06595, AKI39_12195.
5-Methylmaleylacetate => 2-Methyl-3-oxoadipate. 5-Methylmaleylacetate + NADH + H+ <=> 2-Methyl-3-oxoadipate + NAD+ (R09224, EC 1.3.1.32). Catalysed by maleylacetate reductase: AKI39_06595, AKI39_12195.
